Glutathione metabolism in Tistrella mobilis KA081020-065

Class: Sulfur metabolism. Proteins placed by automatic annotation (unreviewed entries).

Member: glutathione gamma-glutamate hydrolase (EC 3.4.19.13); gamma-glutamyltransferase (EC 2.3.2.2). Genes: acyI (TMO_b0384, I3TUF4), TMO_c0339 (I3TW11)
  glutathione + H2O = L-cysteinylglycine + L-glutamate [RHEA:28807]
  an S-substituted glutathione + H2O = an S-substituted L-cysteinylglycine + L-glutamate [RHEA:59468]
  an N-terminal (5-L-glutamyl)-[peptide] + an alpha-amino acid = 5-L-glutamyl amino acid + an N-terminal L-alpha-aminoacyl-[peptide] [RHEA:23904]
